Streptomycin biosynthesis - Pseudarthrobacter sulfonivorans
KEGG pathway psul00521
Organism: Pseudarthrobacter sulfonivorans (Prokaryotes > Bacteria > Actinomycetota > Pseudarthrobacter)
Derived from the reference map by orthology, which does not show that the pathway is active here.
Class: Metabolism > Biosynthesis of other secondary metabolites

dTDP-L-Rha biosynthesis, Glc-1P => dTDP-L-Rha (module M00793, complete in this genome)
1) D-Glucose 1-phosphate => dTDP-glucose. dTTP + D-Glucose 1-phosphate <=> Diphosphate + dTDP-glucose (R02328, EC 2.7.7.24). Catalysed by glucose-1-phosphate thymidylyltransferase: AU252_18385.
2) dTDP-glucose => dTDP-4-oxo-6-deoxy-D-glucose. dTDP-glucose <=> dTDP-4-oxo-6-deoxy-D-glucose + H2O (R06513, EC 4.2.1.46). Catalysed by dTDP-glucose 4,6-dehydratase: AU252_18380.
3) dTDP-4-oxo-6-deoxy-D-glucose <=> dTDP-4-dehydro-beta-L-rhamnose (R06514, EC 5.1.3.13). Catalysed by dTDP-4-dehydrorhamnose 3,5-epimerase/reductase: AU252_18375.
4) dTDP-4-dehydro-beta-L-rhamnose => dTDP-L-rhamnose. dTDP-L-rhamnose + NADP+ <=> dTDP-4-dehydro-beta-L-rhamnose + NADPH + H+ (R02777, EC 1.1.1.133). Catalysed by dTDP-4-dehydrorhamnose 3,5-epimerase/reductase: AU252_18375.

Further reactions
D-Glucose 1-phosphate <=> D-Glucose 6-phosphate (R08639, EC 5.4.2.2). Catalysed by phosphoglucomutase: AU252_09065.
D-Glucose 6-phosphate <=> 1D-myo-Inositol 3-phosphate (R07324, EC 5.5.1.4). Catalysed by myo-inositol-1-phosphate synthase: AU252_07230, AU252_17225.
1D-myo-Inositol 3-phosphate => myo-Inositol. 1D-myo-Inositol 3-phosphate + H2O <=> myo-Inositol + Orthophosphate (R01187, EC 3.1.3.25). Catalysed by myo-inositol-1(or 4)-monophosphatase: AU252_01745, AU252_03750, AU252_06085.
myo-Inositol => 2,4,6/3,5-Pentahydroxycyclohexanone. myo-Inositol + NAD+ <=> 2,4,6/3,5-Pentahydroxycyclohexanone + NADH + H+ (R01183, EC 1.1.1.18). Catalysed by myo-inositol 2-dehydrogenase / D-chiro-inositol 1-dehydrogenase: AU252_05920, AU252_05935, AU252_05945, AU252_05995, AU252_10140.
D-Glucose => D-Glucose 6-phosphate. ATP + D-Glucose <=> ADP + D-Glucose 6-phosphate (R00299, EC 2.7.1.2). Catalysed by glucokinase: AU252_02620, AU252_09205.

Modules complete in this genome
dTDP-L-Rha biosynthesis, Glc-1P => dTDP-L-Rha (M00793)
